Target: Rps6kb2
Organism: Rattus norvegicus (translated from human by orthology)
Identifier: D4AE24

Regulation collected from pathway and interaction resources:
Mtor activates Rps6kb2 [ACSN, ARN, HPRD, KEGG-MEDICUS, PhosphoPoint, PhosphoSite, SIGNOR, SPIKE, Wang, iPTMnet, phosphoELM; PMID 12087098, 12150925, 12408816, 15755954, 16286006, 17680028, 19568798, 19864431, 20932932, 21157483, 9465032, 11914378, 11733037, 14560963, 17510057, 23486913, 15060135]
Rptor acts on Rps6kb2 [ACSN; PMID 12087098, 12150925, 12408816, 15755954, 16286006, 17680028, 19568798, 19864431, 20932932, 21157483, 9465032]
Pdpk1 activates Rps6kb2 [ACSN, HPRD, PhosphoPoint, PhosphoSite, RLIMS-P, SIGNOR, Wang, iPTMnet; PMID 11500365, 16286006, 17680028, 18802401, 20932932, 11733037, 14560963, 12713446, 15209375, 9445476]
Prkcb (Protein kinase C beta type) acts on Rps6kb2 [Kinexus, NetworKIN, PhosphoPoint, PhosphoSite, SIGNOR, iPTMnet, phosphoELM; PMID 12529391, 17570479]
Prkce acts on Rps6kb2 [HPRD, Kinexus, PhosphoPoint, PhosphoSite, SIGNOR, iPTMnet, phosphoELM; PMID 16810323, 12529391]
A6J4J4 acts on Rps6kb2 [SPIKE; PMID 17525332]
Prkca acts on Rps6kb2 [Kinexus, PhosphoNetworks, PhosphoSite, SIGNOR, iPTMnet, phosphoELM; PMID 12529391]
Prkcd acts on Rps6kb2 [Kinexus, PhosphoSite, SIGNOR, iPTMnet, phosphoELM; PMID 12529391]
Prkcg (Protein kinase C gamma type) acts on Rps6kb2 [Kinexus, PhosphoSite, SIGNOR, iPTMnet, phosphoELM; PMID 12529391]
Prkci (Protein kinase C iota type) acts on Rps6kb2 [PhosphoNetworks, PhosphoPoint, PhosphoSite, iPTMnet, phosphoELM; PMID 12529391]
Prkcz (Protein kinase C zeta type) acts on Rps6kb2 [Kinexus, PhosphoSite, iPTMnet, phosphoELM; PMID 12529391]
Src (Proto-oncogene tyrosine-protein kinase Src) acts on Rps6kb2 [Kinexus, PhosphoSite, SIGNOR, iPTMnet; PMID 16640565]
Signalling regulators without a cited paper, each activates Rps6kb2: Akt1, Akt3 [KEGG-MEDICUS, Reactome, Wang]
Signalling regulators without a cited paper, each acts on Rps6kb2: Pdk1 [HPRD, PhosphoSite, phosphoELM]
Signalling regulators without a cited paper, each inhibits Rps6kb2: Ppp2ca, Ppp2cal1, Ppp2cb, Ppp2r1a, Ppp2r1b [Wang]